Clusters of the STRING functional association network
Organism: Cicer arietinum

Heat shock protein 70kD, peptide-binding domain superfamily, and DnaJ central domain: LOC101509769, LOC101493567, LOC101499827, LOC101508236, LOC101501609, LOC101514595, LOC101512653, LOC101513614, LOC101514284, LOC101515362, LOC101491162, LOC101489873, LOC101503256, LOC101498353, LOC101505012, LOC101502935, LOC101508519, LOC101491150, LOC113786973, LOC101501450
Mixed, incl. Regulation of viral process, and Organic anion transporters: LOC101500600, LOC101505911, LOC101515392, LOC113784370, LOC101489931
Heat shock protein 70kD, peptide-binding domain superfamily, and Nucleotide exchange factor Fes1: LOC101493567, LOC101508236, LOC101501609, LOC101514595, LOC101512653, LOC101513614, LOC101514284, LOC101515362, LOC101491162, LOC101489873, LOC101498353, LOC101508519, LOC101491150, LOC113786973
ABC transporter type 1, transmembrane domain superfamily, and E3 ubiquitin-protein ligase RNF5/RNF185-like: LOC101499513, LOC101493874, LOC101494833, LOC101514511, LOC101501233, LOC101506588, LOC101489264, LOC101510771, LOC101514243, LOC101496192, LOC101489402, LOC101495002, LOC101503516, LOC101500542, LOC101496436, LOC101506195, LOC101500969, LOC101514481, LOC101490300, LOC101502885, LOC101503225, LOC101503542, LOC101505573, LOC101505249, LOC101511465, LOC101488454, LOC101505584, LOC101498309, LOC101508388, LOC101501548, LOC101507354, LOC101513448, LOC101513128, LOC101503163, LOC101504458, LOC101506940, LOC101502434, LOC101510033, LOC101490055, LOC101505195, LOC101502549, LOC101495585, LOC101508074, LOC105852609, LOC101488833, LOC101499558, LOC113786647, LOC101490314, LOC101498870, LOC101491790, LOC101499812, LOC101515169, LOC101511590, LOC101488403, LOC101499191, LOC101504903, LOC113787641
ABC transporter type 1, transmembrane domain superfamily, and E3 ubiquitin-protein ligase RNF5/RNF185-like: LOC101499513, LOC101493874, LOC101494833, LOC101514511, LOC101501233, LOC101506588, LOC101489264, LOC101510771, LOC101514243, LOC101496192, LOC101489402, LOC101495002, LOC101503516, LOC101500542, LOC101496436, LOC101506195, LOC101500969, LOC101490300, LOC101502885, LOC101505573, LOC101511465, LOC101488454, LOC101505584, LOC101498309, LOC101508388, LOC101501548, LOC101507354, LOC101513128, LOC101503163, LOC101504458, LOC101506940, LOC101502434, LOC101510033, LOC101490055, LOC101505195, LOC101502549, LOC101508074, LOC101488833, LOC101499558, LOC113786647, LOC101490314, LOC101498870, LOC101491790, LOC101499812, LOC101515169, LOC101511590, LOC101499191, LOC101504903, LOC113787641
ABC transporter type 1, transmembrane domain superfamily, and Methylesterase/Alpha-hydroxynitrile lyase: LOC101499513, LOC101494833, LOC101514511, LOC101506588, LOC101489264, LOC101510771, LOC101514243, LOC101496192, LOC101489402, LOC101495002, LOC101503516, LOC101500542, LOC101490300, LOC101502885, LOC101505584, LOC101498309, LOC101508388, LOC101501548, LOC101507354, LOC101513128, LOC101503163, LOC101504458, LOC101502434, LOC101510033, LOC101490055, LOC101505195, LOC101502549, LOC101508074, LOC101488833, LOC113786647, LOC101490314, LOC101498870, LOC101491790, LOC101499812, LOC101515169, LOC101511590, LOC101499191, LOC101504903, LOC113787641
ABC transporter type 1, transmembrane domain superfamily, and Methylesterase/Alpha-hydroxynitrile lyase: LOC101499513, LOC101494833, LOC101514511, LOC101506588, LOC101514243, LOC101489402, LOC101500542, LOC101490300, LOC101502885, LOC101505584, LOC101498309, LOC101508388, LOC101501548, LOC101507354, LOC101513128, LOC101503163, LOC101504458, LOC101502434, LOC101510033, LOC101490055, LOC101505195, LOC101502549, LOC101508074, LOC101488833, LOC113786647, LOC101498870, LOC101491790, LOC101499812, LOC101515169, LOC101511590, LOC101499191, LOC101504903, LOC113787641
ABC transporter type 1, transmembrane domain superfamily, and Methyl jasmonate esterase activity: LOC101499513, LOC101494833, LOC101514511, LOC101506588, LOC101514243, LOC101489402, LOC101500542, LOC101502885, LOC101505584, LOC101498309, LOC101508388, LOC101501548, LOC101507354, LOC101513128, LOC101503163, LOC101504458, LOC101510033, LOC101490055, LOC101505195, LOC101502549, LOC101508074, LOC101488833, LOC113786647, LOC101491790, LOC101515169, LOC101511590, LOC101504903, LOC113787641
ABC transporter transmembrane region, and Methyl jasmonate esterase activity: LOC101499513, LOC101494833, LOC101514511, LOC101506588, LOC101489402, LOC101500542, LOC101502885, LOC101508388, LOC101501548, LOC101507354, LOC101513128, LOC101504458, LOC101510033, LOC101490055, LOC101505195, LOC101502549, LOC101508074, LOC101488833, LOC101491790, LOC101515169, LOC101511590, LOC101504903, LOC113787641
ABC-type xenobiotic transporter activity, and Type 1 protein exporter: LOC101506588, LOC101489402, LOC101508388, LOC101510033, LOC101490055, LOC101502549, LOC101508074, LOC101491790, LOC101515169, LOC101511590, LOC113787641
ABC-type xenobiotic transporter activity, and Type 1 protein exporter: LOC101508388, LOC101510033, LOC101502549, LOC101491790, LOC113787641
Endoplasmic reticulum chaperone complex, and Nucleotide exchange factor Fes1: LOC101501609, LOC101514595, LOC101512653, LOC101513614, LOC101515362
Methyl jasmonate esterase activity, and E3 ubiquitin-protein ligase RNF5/RNF185-like: LOC101502885, LOC101507354, LOC101505195, LOC101488833, LOC101504903
Mixed, incl. ABC transporter, and Methyl jasmonate esterase activity: LOC101514243, LOC101505584, LOC101498309, LOC101503163, LOC113786647
Mixed, incl. Peptidase M18, and E3 ubiquitin-protein ligase RNF5/RNF185-like: LOC101493874, LOC101496436, LOC101500969, LOC101505573, LOC101511465, LOC101506940
Mixed, incl. Efflux transmembrane transporter activity, and ABC-type xenobiotic transporter activity: LOC101514481, LOC101503542, LOC101513448, LOC101495585, LOC105852609
Terpenoid transport, and Gibberellic acid homeostasis: LOC101505723, LOC101506045, LOC101498251, LOC101503868, LOC101508461
Mixed, incl. Auxin efflux transmembrane transporter activity, and ABC transporters: LOC101509031, LOC101512893, LOC101492708, LOC101504769, LOC101501577, LOC101514025, LOC101497616, LOC101501379, LOC101499791, LOC101515772, LOC101506756, LOC101491156, LOC101489219, LOC101511153, LOC101507028, LOC101514974, LOC101494238, LOC101491826, LOC101511322, LOC101496340, LOC101490079, LOC101491574
Mixed, incl. Pigment accumulation in tissues, and Basal part of cell: LOC101509031, LOC101501577, LOC101514025, LOC101499791, LOC101491156, LOC101489219, LOC101507028, LOC101491826, LOC101496340, LOC101491574
Pigment accumulation in tissues, and UDP-glucose transmembrane transport: LOC101501577, LOC101489219, LOC101507028, LOC101496340, LOC101491574
Auxin efflux transmembrane transporter activity, and ABC transporters: LOC101509031, LOC101514025, LOC101499791, LOC101491156, LOC101491826
Auxin efflux transmembrane transporter activity, and WAT1-related protein: LOC101492708, LOC101504769, LOC101501379, LOC101515772, LOC101511322
Hsp70 protein, and Chaperone DnaJ: LOC101508236, LOC101514284, LOC101489873, LOC101498353, LOC113786973
ABC transporters in lipid homeostasis, and POT family: LOC101507224, LOC101497184, LOC101493747, LOC101489758, LOC105852483
ABC transporter family G domain, and ABC transporter A: LOC101509401, LOC101504718, LOC101489447, LOC101489263, LOC101505516, LOC101491127, LOC101508979, LOC101493301, LOC101491648, LOC101491957, LOC101497380, LOC105851839, LOC101499236, LOC101501471, LOC101513140, LOC101503469
ABC transporter family G domain: LOC101509401, LOC101504718, LOC101489447, LOC101505516, LOC101508979, LOC101491648, LOC101497380, LOC105851839, LOC101501471, LOC101513140
Type II CAAX prenyl endopeptidase Rce1-like, and ABC transporter family G domain: LOC101505516, LOC101497380, LOC105851839, LOC101501471, LOC101513140
Mixed, incl. Major facilitator superfamily, and Methyltransferase (Class A): LOC101512869, LOC101507016, LOC101488574, LOC101501870, LOC101496842, LOC101502115, LOC101505114, LOC101511324, LOC101510156, LOC101495010, LOC101500002, LOC101512319, LOC101510388, LOC101508048, LOC101490298, LOC101507828, LOC101496980, LOC101489643, LOC101494497, LOC101506434, LOC101496984, LOC101504514, LOC101494916, LOC101495033, LOC101507955, LOC101497467, LOC101490759, LOC101496161, LOC101511098, LOC101505316, LOC101503384, LOC101508128, LOC101508975, LOC101507396, LOC101493203, LOC101507393, LOC101495462, LOC101491596, LOC101514617, LOC101498886, LOC101514329, LOC101512081, LOC101507419, LOC101501803
Mixed, incl. Major facilitator superfamily, and At1g75730-like: LOC101496842, LOC101505114, LOC101511324, LOC101510156, LOC101495010, LOC101500002, LOC101512319, LOC101508048, LOC101490298, LOC101507828, LOC101496980, LOC101489643, LOC101494497, LOC101504514, LOC101494916, LOC101495033, LOC101507955, LOC101497467, LOC101511098, LOC101505316, LOC101503384, LOC101508128, LOC101508975, LOC101507396, LOC101493203, LOC101507393, LOC101495462, LOC101514617, LOC101498886, LOC101514329, LOC101507419, LOC101501803
Mixed, incl. Tetracycline resistance protein TetA/multidrug resistance protein MdtG, and Ion channel regulatory protein UNC-93: LOC101496842, LOC101505114, LOC101510156, LOC101495010, LOC101500002, LOC101512319, LOC101490298, LOC101507828, LOC101496980, LOC101494497, LOC101497467, LOC101511098, LOC101503384, LOC101508128, LOC101508975, LOC101507396, LOC101493203, LOC101495462, LOC101514617, LOC101498886, LOC101514329, LOC101501803
Mixed, incl. Ion channel regulatory protein UNC-93, and Tetracycline resistance protein TetA/multidrug resistance protein MdtG: LOC101496842, LOC101505114, LOC101495010, LOC101507828, LOC101496980, LOC101494497, LOC101503384, LOC101508975, LOC101493203, LOC101495462, LOC101514617
Ion channel regulatory protein UNC-93, and Molybdate-anion transporter: LOC101496842, LOC101496980, LOC101494497, LOC101495462, LOC101514617
Mixed, incl. Glycine cleavage H-protein, and tRNA pseudouridine synthase activity: LOC101510156, LOC101500002, LOC101512319, LOC101508128, LOC101507396, LOC101498886
DYW domain, and Phytocyanin: LOC101511324, LOC101489643, LOC101495033, LOC101507955, LOC101505316, LOC101507419
Mixed, incl. Methyltransferase (Class A), and E3 ubiquitin-protein ligase PUB22/23/24-like: LOC101512869, LOC101507016, LOC101501870, LOC101502115, LOC101510388, LOC101506434, LOC101496984, LOC101490759, LOC101496161, LOC101491596, LOC101512081
Mixed, incl. Protein of unknown function, DUF573, and TOG domain: LOC101512869, LOC101507016, LOC101502115, LOC101510388, LOC101506434, LOC101491596
Methyltransferase (Class A): LOC101501870, LOC101496984, LOC101490759, LOC101496161, LOC101512081
Inorganic phosphate transmembrane transporter activity, and SPX domain: LOC101495261, LOC101495362, LOC101498327, LOC101488689, LOC101493052, LOC101508947, LOC101499035, LOC101514337, LOC101512497, LOC113783884, LOC101490799, LOC101500734, LOC101502114, LOC101497071, LOC101494472, LOC101504714, LOC101498771, LOC101506666, LOC101513093, LOC101510522, LOC101496696, LOC101490862, LOC101504433, LOC101504129, LOC101508639, LOC101488608, LOC101511323, LOC101492263, LOC101507979, LOC101489285, LOC101514235, LOC101511209, LOC101512729, LOC101514885, LOC101512254, LOC113785744
Inorganic phosphate transmembrane transporter activity, and Citrate transporter: LOC101495362, LOC101488689, LOC101493052, LOC101508947, LOC101514337, LOC113783884, LOC101490799, LOC101502114, LOC101504714, LOC101506666, LOC101513093, LOC101496696, LOC101490862, LOC101504433, LOC101504129, LOC101508639, LOC101488608, LOC101511323, LOC101514235, LOC101512729
Inorganic phosphate transmembrane transporter activity, and Citrate transporter: LOC101495362, LOC101493052, LOC101514337, LOC113783884, LOC101502114, LOC101504714, LOC101490862, LOC101504129, LOC101488608, LOC101514235, LOC101512729
